One subsystem of 2759694.3 (emmamglass/bacterialvaginosis_interactions), a genome-scale metabolic model of Gardnerella massiliensis: 3 reactions and 4 genes.
The model file names no subsystems; reactions are grouped by the subsystem or pathway that their identifiers have in BiGG, VMH, KEGG or MetaCyc, so a group may be only a fragment of its pathway.
The model names genes by KEGG entries, such as apv:Apar_0129. These are probably homologs, not this organism's own genes.

- D-fructose-6-phosphate + Glyceraldehyde3-phosphate <=> D-Xylulose5-phosphate + D-Erythrose4-phosphate in the cytosol. Transketolase, Putative (EC 2.2.1.1), encoded by apv:Apar_0129 or gva:HMPREF0424_0902.
- D-Erythrose4-phosphate + Glycerone-phosphate <=> Sedoheptulose 1,7-bisphosphate in the cytosol. Sedoheptulose 1,7-Bisphosphate D-Glyceraldehyde-3-Phosphate-Lyase (EC 4.1.2.-, 4.1.2.13), encoded by gva:HMPREF0424_0114.
- 6-O-phosphonato-beta-D-fructofuranose + Phosphate => H2O + Acetylphosphate + D-Erythrose4-phosphate in the cytosol. D-fructose-6-phosphate D-erythrose-4-phosphate-lyase (adding phosphate, acetyl-phosphate-forming) (EC 4.1.2.22), encoded by gvg:HMPREF0421_20576.

Subsystem: Carbon fixation in photosynthetic organisms